Organism: Avicennia marina
Source: MapMan bin assignment (PLAZA 5.0)

Genes assigned to this bin (1):
- MSTRG.3853

MapMan bin: Cell cycle organisation > DNA replication > initiation > GINS DNA replication fork maintenance complex > component SLD5
Identifier: 13.2.2.5.4
Parent bin: Cell cycle organisation > DNA replication > initiation > GINS DNA replication fork maintenance complex
